# Cell cycle organisation > cell cycle control > cyclin-dependent regulation > cyclin activities > cyclin (CYCC)

Organism: Prasinoderma coloniale
Source: MapMan bin assignment (PLAZA 5.0)

Genes assigned to this bin (1):
- PRCOL_00002525

Identifier: 13.1.1.1.3
Parent bin: Cell cycle organisation > cell cycle control > cyclin-dependent regulation > cyclin activities
